syringetin biosynthesis

Organism: Salvia miltiorrhiza Bunge
Source: RedsageCyc enzyme list, placed on PMN pathways by enzyme name (computationally predicted pathway/genome database)

Identifier: PWY-5391
Pathway class: Flavonol Biosynthesis
Linked pathways: (+)-dihydrokaempferol -> flavonol biosynthesis
Evidence in the reference record: computational

Summary (from the reference record of this pathway):
General background: The 3',5'-methylated flavonol syringetin and its precursor myricetin has been found throughout the plant kingdom (e.g. [PMID 1367884] [PMID 10856635] [PMID 14690384] [PMID 15806302] but as for many other flavonoids the glycosylated derivatives occur more frequently than their aglycons. The occurrence of laricitrin, the 3'-monomethylated derivative of myricetin and direct precursor for syringetin has been verified during metabolic profiling in plants [PMID 17002441]. That demonstrates the existence of that compound (and its glucosides) on its own, indicating that laricitrin is not merely a transient intermediate of the pathway as assumed earlier. The pharmaceutical importance for human health has been demonstrated for many flavonols (for example pinobanksin biosynthesis, kaempferol glycoside biosynthesis (Arabidopsis), rutin biosynthesis). Similar reports exist with regard to myricetin and its methylated derivatives. The therapeutic potential of these compounds are considerable, as antioxidants as well as their use as anti-inflammatory, antiartherosclerotic and antithrombotic agents that have been revealed in related animal research (reviewed by [PMID 9251891]). Moreover, myricetin was found to reduce the danger of skin cancer, indicating its usefulness as an anticarcinogen [PMID 3128399]. About the pathway: The enzymatic step(s) representing the entry towards the biosynthetic route of syringetin are catalyzed by enzymes that form the intermediate dihydromyricetin. That is the first flavonol bearing three hydroxyl groups on the flavonoid B-ring. Dihydromyricetin is the branch point flavonol that is central to both the formation of syringetin and the biosynthesis of corresponding anthocyanins such as delphinidin (see anthocyanin biosynthesis (delphinidin 3-O-glucoside)) and derivatives thereof (e.g. petunidin, hirsutin, ternatin). The enzymes catalyzing the formation of dihydromyrecetin are cytochrome P450 dependent monooxygenases that either introduce two hydroxyl groups to dihydrokaempferol (flavonoid 3',5'-hydroxylases)(e.g. [PMID 10476065]) or form that compound using the successive interconnection of flavonoid 3'-hydroxylase (e.g. [PMID 10504566]) and flavonoid 3',5'-hydroxylase (e.g. [PMID 10567704]) via dihydroquercetin. The 2-oxoglutarate dependent flavonol synthase catalyzing the formation of flavonols from dihydroflavonols (EC 1.14.11.23) have been found in several plants [PMID 16556978] [PMID 12620339] [PMID 12782296] however the specific conversion of dihyromyricetin to myricetin remains to be corroborated. The final step in the pathway, the 3'- and 5'-O-methylation forming laricitrin and syringetin, respectively is carried out by a unique O-methyltransferase (CrOMT2) that catalyzes two consecutive methylation steps on the same substrate. It was demonstrated that dihydromyricetin was also a suitable substrate for this enzyme. The methylation pattern corresponds to the glycosides and anthocyanins found in Catharanthus roseus which supports the involvement of CrOMT2 in their biosynthesis [PMID 12482447].

Steps:
1. (+)-dihydrokaempferol + NADPH + dioxygen => (+)-taxifolin + NADP+ + H2O (EC 1.14.13.21; RXN-525)
   enzyme: flavonoid 3'-monooxygenase, encoded by SMIL_00018195, SMIL_00027803, SMIL_00012665, SMIL_00012669, SMIL_00012670, SMIL_00024145, SMIL_00021400, SMIL_00021401, SMIL_00021403, SMIL_00006027, SMIL_00027173, SMIL_00028530, SMIL_00022323, SMIL_00016760, SMIL_00005249, SMIL_00022498, SMIL_00009458
2. (+)-taxifolin + dioxygen + NADPH + H+ => (+)-dihydromyricetin + NADP+ + H2O (EC 1.14.13; RXN-13718)
   no enzyme is linked to this step in the database
3. (+)-dihydromyricetin + 2-oxoglutarate + dioxygen => myricetin + succinate + CO2 + H2O (EC 1.14.20.6; RXN-8450)
   no enzyme is linked to this step in the database
4. S-adenosyl-L-methionine + myricetin => H+ + laricitrin + S-adenosyl-L-homocysteine (EC 2.1.1.267; RXN-8451)
   no enzyme is linked to this step in the database
5. S-adenosyl-L-methionine + laricitrin => syringetin + S-adenosyl-L-homocysteine + H+ (EC 2.1.1.267; RXN-8452)
   no enzyme is linked to this step in the database

Genes (17): SMIL_00018195, SMIL_00027803, SMIL_00012665, SMIL_00012669, SMIL_00012670, SMIL_00024145, SMIL_00021400, SMIL_00021401, SMIL_00021403, SMIL_00006027, SMIL_00027173, SMIL_00028530, SMIL_00022323, SMIL_00016760, SMIL_00005249, SMIL_00022498, SMIL_00009458
